Disease: uveoparotid fever
Species: Mus musculus
Database: Rat Genome Database disease ontology annotations
Description: A sarcoidosis that is characterized by unilateral facial nerve palsy, parotid gland enlargement, anterior uveitis, and low grade fever, and develops_from a type IV hypersensitivity reaction with noncaseating granulomatous infiltration of especially the parotid glands which compresses the facial nerve.
Identifier: DOID:13404
Synonyms: Heerfordt's syndrome; Heerfordt syndrome; uveoparotid fevers; uveoparotitis
Parent terms: is a sarcoidosis
Evidence codes: ISO sequence orthology

Genes annotated directly (1):
- H2-Eb1 (histocompatibility 2, class II antigen E beta): susceptibility, ISO PMID:21565911
